Pathway: Integrated stress response (ISR) signaling pathway - Mesorhizobium ciceri biovar biserrulae
KEGG pathway mci04156
Organism: Mesorhizobium ciceri biovar biserrulae (Prokaryotes > Bacteria > Alphaproteobacteria > Mesorhizobium)
Derived from the reference map by orthology, which does not show that the pathway is active here.
Class: Cellular Processes > Cell growth and death

[Genes]
- Mesci_R0019: tRNA-Met [K14230]
- Mesci_R0025: tRNA-Met [K14230]
- Mesci_R0028: tRNA-Met [K14230]
- Mesci_R0029: tRNA-Met [K14230]
- Mesci_0721: chaperone protein DnaK [K04043]
- Mesci_2716: chaperonin GroEL [K04077; EC 5.6.1.7]
- Mesci_2905: chaperonin GroEL [K04077; EC 5.6.1.7]
- Mesci_4622: chaperonin GroEL [K04077; EC 5.6.1.7]
- Mesci_5908: chaperonin GroEL [K04077; EC 5.6.1.7]
- Mesci_1541: ChaC family protein [K07232; EC 4.3.2.7]
- Mesci_2703: ChaC family protein [K07232; EC 4.3.2.7]
- Mesci_3084: ChaC family protein [K07232; EC 4.3.2.7]
